Organism: Candidatus Profftia tarda. Proteins placed by automatic annotation (unreviewed entries).

Sub-pathway: 5-amino-1-(5-phospho-D-ribosyl)imidazole-4-carboxamide from 5-amino-1-(5-phospho-D-ribosyl)imidazole-4-carboxylate
Step 2 of 2: adenylosuccinate lyase (EC 4.3.2.2). Genes: purB (PROFFT_A_03910, A0A8E4F1V5)
  (2S)-2-[5-amino-1-(5-phospho-beta-D-ribosyl)imidazole-4-carboxamido]succinate = 5-amino-1-(5-phospho-beta-D-ribosyl)imidazole-4-carboxamide + fumarate [RHEA:23920]
  N(6)-(1,2-dicarboxyethyl)-AMP = fumarate + AMP [RHEA:16853]

Pathway: IMP biosynthesis via de novo pathway (purine metabolism) in Candidatus Profftia tarda.
